Organism: Populus alba x Populus glandulosa

Receptors in cell-cell communication lists:
Pag.A04G000908.1.v3.1: listed by PlantPhoneDB; from orthologs
Pag.B10G002208.1.v3.1: listed by PlantPhoneDB; from orthologs

Ligand: Pag.A02G000646.1.v3.1